Alternate Carbon Metabolism in Thermodesulfatator atlanticus DSM 21156
Subsystem of EMBL GEMs Thermodesulfatator atlanticus DSM 21156, a genome-scale metabolic model of Thermodesulfatator atlanticus DSM 21156. It holds 32 reactions and 36 genes.
The model file names no subsystems; reactions are grouped by the subsystem or pathway that their identifiers have in BiGG, VMH, KEGG or MetaCyc, so a group may be only a fragment of its pathway.

- H2O + 2-Hydroxyhepta-2-4-dienedioate => 2,4-Dihydroxyhept-2-enedioate in the cytosol. 2hh24dd hydratase, encoded by WP_022853912.1.
- 2,4-Dihydroxyhept-2-enedioate => Pyruvate + Succinic semialdehyde in the cytosol. 2,4-dihydroxyhept-2-ene-1,7-dioic acid aldolase (EC 4.1.2.52), no gene assigned.
- D-Ribulose 5-phosphate <=> D-Arabinose 5-phosphate in the cytosol. Arabinose-5-phosphate isomerase (EC 5.3.1.13), encoded by WP_022853932.1.
- ATP + CoA + Propionate (n-C3:0) => ADP + Phosphate + Propanoyl-CoA in the cytosol. Acetate-CoA ligase (ADP-forming) (EC 6.2.1.13), encoded by WP_022854278.1.
- 2-Oxobutanoate + CoA + Ferredoxin (oxidized form 4:2) <=> CO2 + H+ + Propanoyl-CoA + Ferredoxin (reduced form 4:2) in the cytosol. Pyruvate synthase, no gene assigned.
- N-acetylmuramate 6-phosphate + H2O => N-Acetyl-D-glucosamine 6-phosphate + D-Lactate in the cytosol. N-acetylmuramate 6-phosphate hydrolase (EC 4.2.1.126), no gene assigned.
- D Arabinose <=> D-Ribulose in the cytosol. L-fucose isomerase (EC 5.3.1.3), encoded by WP_022853183.1.
- L-Arabinose <=> L-Ribulose in the cytosol. L-arabinose isomerase (EC 5.3.1.4), no gene assigned.
- ATP + L-Ribulose => ADP + H+ + L-Ribulose 5-phosphate in the cytosol. L-ribulokinase (L-ribulose) (EC 2.7.1.16), no gene assigned.
- L-Ribulose 5-phosphate <=> D-Xylulose 5-phosphate in the cytosol. L-ribulose-phosphate 4-epimerase (EC 5.1.3.4), encoded by WP_022852879.1.
- L-Arginine + H2O => L-Citrulline + Ammonium in the cytosol. Arginine deiminase (EC 3.5.3.6), no gene assigned.
- H2O + Cyclic diguanosine monophosphate => H+ + 5-Phosphoguanylyl(3->5)guanosine in the cytosol. 3,5-cyclic-nucleotide phosphodiesterase, encoded by WP_022853488.1 or WP_022853496.1 or WP_022853528.1 or WP_022853627.1 or WP_022853713.1 or WP_022854270.1 or WP_022854462.1 or WP_084677613.1.
- Cytidine + H2O => Cytosine + D-Ribose in the cytosol. Cytidine hydrolase (EC 3.2.2.8), no gene assigned.
- ATP + D-Ribose => ADP + H+ + Alpha-D-Ribose 5-phosphate in the cytosol. Ribokinase (EC 2.7.1.15), encoded by WP_022853871.1 or WP_022854401.1.
- ATP + Deoxyribose => 2-Deoxy-D-ribose 5-phosphate + ADP + H+ in the cytosol. Deoxyribokinase (EC 2.7.1.15), encoded by WP_022854401.1.
- 2-Deoxy-D-ribose 5-phosphate => Acetaldehyde + Glyceraldehyde 3-phosphate in the cytosol. Deoxyribose-phosphate aldolase (EC 4.1.2.4), no gene assigned.
- 2-Deoxy-D-ribose 1-phosphate <=> 2-Deoxy-D-ribose 5-phosphate in the cytosol. Phosphopentomutase 2 (deoxyribose) (EC 5.4.2.7), no gene assigned.
- ATP + D-Fructose 1-phosphate => ADP + D-Fructose 1,6-bisphosphate + H+ in the cytosol. Fructose-1-phosphate kinase (EC 2.7.1.56), no gene assigned.
- Glycerol 3-phosphate + NADP+ <=> Dihydroxyacetone phosphate + H+ + NADPH in the cytosol. Glycerol-3-phosphate dehydrogenase (NADP) (EC 1.1.1.94), encoded by WP_022854186.1.
- Dihydroxyacetone phosphate + H2O => Dihydroxyacetone + Phosphate in the cytosol. Alkaline phosphatase (EC 3.1.3.2), encoded by WP_022852498.1.
- ATP + D-Galactose <=> ADP + Alpha-D-Galactose 1-phosphate + H+ in the cytosol. Galactokinase (EC 2.7.1.6), no gene assigned.
- Alpha-D-Galactose 1-phosphate + UDPglucose <=> D-Glucose 1-phosphate + UDPgalactose in the cytosol. UDPglucose--hexose-1-phosphate uridylyltransferase (EC 2.7.7.12), encoded by WP_022852559.1.
- D-Glucose 1-phosphate <=> D-Glucose 6-phosphate in the cytosol. Phosphoglucomutase (EC 5.4.2.5), encoded by WP_022853562.1.
- UDPglucose <=> UDPgalactose in the cytosol. UDPglucose 4-epimerase (EC 5.1.3.2), encoded by WP_022852561.1 or WP_022853428.1 or WP_022854415.1.
- H+ + Hydroxypyruvate + NADH => (R)-Glycerate + NAD+ in the cytosol. Hydroxypyruvate reductase (NADH) (EC 1.1.1.81), encoded by WP_022853814.1 or WP_084677649.1.
- 2-Methylcitrate => Cis-2-Methylaconitate + H2O in the cytosol. 2-methylcitrate dehydratase (EC 4.2.1.79), no gene assigned.
- Cis-2-Methylaconitate + H2O <=> Methylisocitrate in the cytosol. 2-methylisocitrate dehydratase (EC 4.2.1.99), encoded by WP_022853778.1.
- ATP + CoA + Phenylacetic acid => AMP + Phenylacetyl-CoA + Diphosphate in the cytosol. Phenylacetate-CoA ligase (EC 6.2.1.30), encoded by WP_022852568.1 or WP_022853358.1 or WP_022853607.1.
- 2-Phosphoglycolate + H2O => Glycolate + Phosphate in the cytosol. Phosphoglycolate phosphatase (EC 3.1.3.18), encoded by WP_022852661.1 or WP_022852708.1 or WP_022854000.1.
- Glycolate + Menaquinone 8 => Glyoxylate + Menaquinol 8 in the cytosol. Glycolate oxidase, encoded by WP_022852443.1 and WP_084677607.1.
- D-Mannose 1-phosphate <=> D-Mannose 6-phosphate in the cytosol. Phosphomannomutase (EC 5.4.2.8), encoded by WP_022853293.1.
- D-Mannose 6-phosphate <=> D-Fructose 6-phosphate in the cytosol. Mannose-6-phosphate isomerase (EC 5.3.1.8), encoded by WP_022853263.1 or WP_084677669.1.